Creatine biosynthesis in Schistosoma curassoni

Class: Amine and polyamine biosynthesis. Proteins placed by automatic annotation (unreviewed entries).

Sub-pathway: creatine from L-arginine and glycine
Step 1 of 2: glycine amidinotransferase (EC 2.1.4.1). Genes: SCUD_LOCUS13078 (A0A183KDI6)
  L-arginine + glycine = guanidinoacetate + L-ornithine [RHEA:13201]
